RNA processing > mRNA silencing > miRNA pathway > miRNA uridylation and cytidylation
Saccharum spontaneum, MapMan bin assignment (PLAZA 5.0)

Identifier: 16.9.2.9
Parent bin: RNA processing > mRNA silencing > miRNA pathway
Child terms with annotated genes: RNA processing > mRNA silencing > miRNA pathway > miRNA uridylation and cytidylation > uridylyltransferase (HESO1) (2); RNA processing > mRNA silencing > miRNA pathway > miRNA uridylation and cytidylation > uridylyltransferase (URT1) (6)

RNA processing > mRNA silencing > miRNA pathway > miRNA uridylation and cytidylation > uridylyltransferase (HESO1) (2):
Sspon.03G0039860-1C, Sspon.03G0002800-2C

RNA processing > mRNA silencing > miRNA pathway > miRNA uridylation and cytidylation > uridylyltransferase (URT1) (6):
Sspon.01G0016540-2B, Sspon.04G0019990-3D, Sspon.04G0019990-1A, Sspon.01G0041920-1B, Sspon.01G0016540-1P, Sspon.01G0016540-1A
